NAD de novo biosynthesis I (from aspartate)

Organism: Daucus carota subsp. Sativus
Source: CarrotCyc enzyme list, placed on PMN pathways by enzyme name (computationally predicted pathway/genome database)

Identifier: PYRIDNUCSYN-PWY
Synonyms: nicotinamide adenine dinucleotide biosynthesis
Pathway class: NAD Biosynthesis
Evidence in the reference record: experimental

Summary (from the reference record of this pathway):
General background Nicotinamide adenine dinucleotide (NAD) and its phosphorylated derivative, nicotinamide adenine dinucleotide phosphate (NADP) are two of the most important coenzymes in redox reactions in the cell. Generally, NAD is involved in catabolic reactions, while NADP is involved in anabolic reactions. Because of the positive charge on the nitrogen atom in the nicotinamide ring, the oxidized forms of these compounds are often depicted as NAD+ and NADP+, respectively. Most oxidation reactions in cells are accomplished by the removal of hydrogen atoms. In reactions where NAD or NADP participate, two hydrogen atoms are typically removed from the substrate. During the reduction of NAD+ (or NADP+) the molecule acquires two electrons and one proton, while the second proton is released into the medium. Thus a typical reaction involving NAD is in the form: NAD+ + 2H -> NADH + H+ Additional roles for NAD in the cell have been suggested, including involvement in transcriptional regulation, longevity, and age-associated diseases. In yeast, it has been shown that NAD affects longevity and transcriptional silencing through the regulation of the Sir2p family of NAD-dependent deacetylases [PMID 12648681, 14724176]. NAD is synthesized via two major pathway families in both prokaryotic and eukaryotic systems; the de novo pathway, and the salvage pathway. About this pathway As a general rule, most prokaryotes utilize the aspartate de novo pathway, in which the nicotinate moiety of NAD is synthesized from aspartate [PMID 11153263], while in eukaryotes, the de novo pathway starts with tryptophan [PMID 12062417] (NAD de novo biosynthesis II (from tryptophan)). The first attempt to elucidate a procaryotic pathway to NAD was reported by Ortega and Brown in 1960 [PMID 13731310]. They implicated (incorrectly) glycerol and a dicarboxylic acid as precursors in the synthesis of the pyridine ring of NAD in E. coli. Subsequent work by Chandler et al. [PMID 4321550] established that L-aspartate is the dicarboxylic acid precursor. Suzuki et al., in 1973, established that the three carbon precursor is dihydroxyacetone phosphate (DHAP) and not glycerol [PMID 4351074]. In addition, Andreoli et al demonstrated that quinolinate was a key intermediate in this pathway [PMID 14013029]. Eventually it became clear that quinolinate is indeed a precursor, not only in this pathway, but in all known NAD biosynthetic pathways. In plants: In plants current evidence strongly supports the NAD biosynthetic route from L-aspartate. However, the finding of gene homologs encoding enzymes of the early steps in the kynurenine pathway (NAD de novo biosynthesis II (from tryptophan) in the genome sequence of rice (Oryza sativa) does not rule out this pathway in monocotyledones and remains to be further investigated [PMID 16698895] [PMID 14977569]. The genome of the dicotyledonous plant Arabidopsis thaliana contains homologs to all genes that encode enzymatic steps in the corresponding bacterial pathway (this pathway). Many of those homologous sequences are found in cDNA databases [PMID 14593172] which indicates their transcription and functional role as protein encoding genes. The first reaction is the conversion of L-aspartate to iminoaspartate catalyzed by the L-aspartate oxidase (AO). This enzyme has been partially purified from cotton [PMID 6338879]. The cDNA has also been isolated from Arabidopsis thaliana and its molecular function confirmed through functional complementation of L-aspartate oxidase deficient E. coli mutants (nadB-) [PMID 16698895]. It should be pointed out that the catalyzed reaction differs from the enzyme of the same name, assigned to EC 1.4.3.16, which deaminates L-aspartate forming oxaloacetate and NH3. Comparable to the L-aspartate oxidase of Arabidopsis thaliana the quinolinate synthase (QS) of this plant has been identified using a genomic approach. It could be demonstrated that the recombinant protein complemented quinolinate synthase deficient E. coli mutants (nadA-) as well as the embryo-lethal phenotype of the homozygous allele in Arabidopsis [PMID 16698895]. The third reaction in the early steps of NAD biosynthesis from L-aspartate is catalyzed by quinolinate phosphoribosyltransferase (QPRtase) which has been isolated and characterized from different plants [PMID 4422841] [PMID 11198422] [PMID 16698895]. The enzyme catalyzes the formation of nicotinate mononucleotide (NaMN) the first intermediate that is also a component of the NAD recycling cycle [PMID 16714307]. The activity of the last two enzymes of the pathway, nicotinic-acid mononucleotide adenylyltransferase (NaMN-AT) and NAD synthase (NAD-S) has been determined in tobacco. For Arabidopsis thaliana those enzymes have been shown to exist as homologs in the genome, each of them encoded by a single gene [PMID 16698895] [PMID 14977569] but their biochemical function remains to be confirmed.

Steps:
1. L-aspartate + dioxygen => H+ + 2-iminosuccinate + hydrogen peroxide (EC 1.4.3.16; L-ASPARTATE-OXID-RXN)
   enzyme: L-aspartate oxidase, encoded by DCAR_021686
2. 2-iminosuccinate + glycerone phosphate => quinolinate + 2 H2O + phosphate (EC 2.5.1.72; QUINOLINATE-SYNTHA-RXN)
   enzyme: quinolinate synthase, encoded by DCAR_007452
3. 5-phospho-α-D-ribose 1-diphosphate + quinolinate + 2 H+ => β-nicotinate D-ribonucleotide + diphosphate + CO2 (EC 2.4.2.19; QUINOPRIBOTRANS-RXN)
   enzyme: quinolinate phosphoribosyltransferase (decarboxylating), encoded by DCAR_023608, DCAR_023607
4. β-nicotinate D-ribonucleotide + ATP + H+ => nicotinate adenine dinucleotide + diphosphate (EC 2.7.7.18; NICONUCADENYLYLTRAN-RXN)
   enzyme: nicotinate-mononucleotide adenylyltransferase, encoded by DCAR_013232, DCAR_000844
5. ammonium + ATP + nicotinate adenine dinucleotide => H+ + AMP + diphosphate + NAD+ (EC 6.3.1.5; NAD-SYNTH-NH3-RXN)
   no enzyme is linked to this step in the database
6. ATP + nicotinate adenine dinucleotide + L-glutamine + H2O => H+ + L-glutamate + AMP + diphosphate + NAD+ (EC 6.3.5.1; NAD-SYNTH-GLN-RXN)
   enzyme: NAD+ synthetase, glutamine dependent, encoded by DCAR_006502
   follows step 4

Genes (7): DCAR_021686, DCAR_007452, DCAR_023608, DCAR_023607, DCAR_013232, DCAR_000844, DCAR_006502
